Organism: Secale cereale
Source: MapMan bin assignment (PLAZA 5.0)

Genes assigned to this bin (4):
GWHGASIY037084, GWHGASIY015570, GWHGASIY042749, GWHGASIY043076

MapMan bin: Photosynthesis > calvin cycle > ribulose-1,5-bisphosphat carboxylase/oxygenase (RuBisCo) activity > RuBisCo heterodimer > large subunit
Identifier: 1.2.1.1.1
Parent bin: Photosynthesis > calvin cycle > ribulose-1,5-bisphosphat carboxylase/oxygenase (RuBisCo) activity > RuBisCo heterodimer
